Pathway: Pentose phosphate pathway - Chlorella variabilis
KEGG pathway cvr00030
Organism: Chlorella variabilis (Eukaryotes > Plants > Green algae > Trebouxiophyceae)
Derived from the reference map by orthology, which does not show that the pathway is active here.
Class: Metabolism > Carbohydrate metabolism

The pentose phosphate pathway is a process of glucose turnover that produces NADPH as reducing equivalents and pentoses as essential parts of nucleotides. There are two different phases in the pathway. One is irreversible oxidative phase in which glucose-6P is converted to ribulose-5P by oxidative decarboxylation, and NADPH is generated. The other is reversible non-oxidative phase in which phosphorylated sugars are interconverted to generate xylulose-5P, ribulose-5P, and ribose-5P. Phosphoribosyl pyrophosphate (PRPP) formed from ribose-5P is an activated compound used in the biosynthesis of histidine and purine/pyrimidine nucleotides. This pathway map also shows the Entner-Doudoroff pathway where 6-P-gluconate is dehydrated and then cleaved into pyruvate and glyceraldehyde-3P.

[Pentose phosphate pathway, non-oxidative phase, fructose-6P => ribose-5P (module M00007, complete in this genome)]
1) D-Fructose 6-phosphate + D-Glyceraldehyde 3-phosphate <=> D-Erythrose 4-phosphate + D-Xylulose 5-phosphate (R01067, EC 2.2.1.1). Catalysed by transketolase: CHLNCDRAFT_48880.
2) D-Erythrose 4-phosphate + D-Fructose 6-phosphate <=> Sedoheptulose 7-phosphate + D-Glyceraldehyde 3-phosphate. Sedoheptulose 7-phosphate + D-Glyceraldehyde 3-phosphate <=> D-Erythrose 4-phosphate + D-Fructose 6-phosphate (R08575, EC 2.2.1.2). Catalysed by transaldolase: CHLNCDRAFT_134944, CHLNCDRAFT_59034.
3) Sedoheptulose 7-phosphate + D-Glyceraldehyde 3-phosphate <=> D-Ribose 5-phosphate + D-Xylulose 5-phosphate (R01641, EC 2.2.1.1). Catalysed by transketolase: CHLNCDRAFT_48880.
4) D-Xylulose 5-phosphate <=> D-Ribulose 5-phosphate. D-Ribulose 5-phosphate <=> D-Xylulose 5-phosphate (R01529, EC 5.1.3.1). Catalysed by ribulose-phosphate 3-epimerase: CHLNCDRAFT_48415, CHLNCDRAFT_56033.
5) D-Ribulose 5-phosphate <=> D-Ribose 5-phosphate. D-Ribose 5-phosphate <=> D-Ribulose 5-phosphate (R01056, EC 5.3.1.6). Catalysed by ribose 5-phosphate isomerase A: CHLNCDRAFT_141332, CHLNCDRAFT_34303.

[Pentose phosphate pathway (Pentose phosphate cycle) (module M00004, partly present)]
1) beta-D-Glucose 6-phosphate => D-Glucono-1,5-lactone 6-phosphate. beta-D-Glucose 6-phosphate + NADP+ <=> D-Glucono-1,5-lactone 6-phosphate + NADPH + H+ (R02736, EC 1.1.1.363, 1.1.1.49). Catalysed by glucose-6-phosphate 1-dehydrogenase: CHLNCDRAFT_134643, CHLNCDRAFT_36395. Alternatively: beta-D-Glucose 6-phosphate + NAD+ <=> D-Glucono-1,5-lactone 6-phosphate + NADH + H+ (R10907, EC 1.1.1.363). Catalysed by glucose-6-phosphate 1-dehydrogenase: CHLNCDRAFT_134643, CHLNCDRAFT_36395.
2) D-Glucono-1,5-lactone 6-phosphate => 6-Phospho-D-gluconate. D-Glucono-1,5-lactone 6-phosphate + H2O <=> 6-Phospho-D-gluconate (R02035, EC 3.1.1.31). Catalysed by 6-phosphogluconolactonase: CHLNCDRAFT_36534, CHLNCDRAFT_50406.
3) 6-Phospho-D-gluconate => D-Ribulose 5-phosphate. Reaction R01528 or R10221. No gene is listed for this step.
4) D-Ribulose 5-phosphate <=> D-Xylulose 5-phosphate. Reaction R01529 (CHLNCDRAFT_48415, CHLNCDRAFT_56033), as in step 4 of module M00007.
5) From the product of step 3: D-Ribulose 5-phosphate <=> D-Ribose 5-phosphate. Reaction R01056 (CHLNCDRAFT_141332, CHLNCDRAFT_34303), as in step 5 of module M00007.
6) D-Ribose 5-phosphate + D-Xylulose 5-phosphate <=> Sedoheptulose 7-phosphate + D-Glyceraldehyde 3-phosphate. Reaction R01641 (CHLNCDRAFT_48880), as in step 3 of module M00007.
7) Sedoheptulose 7-phosphate + D-Glyceraldehyde 3-phosphate <=> D-Erythrose 4-phosphate + D-Fructose 6-phosphate. Reaction R08575 (CHLNCDRAFT_134944, CHLNCDRAFT_59034), as in step 2 of module M00007.
8) D-Erythrose 4-phosphate + D-Xylulose 5-phosphate <=> D-Fructose 6-phosphate + D-Glyceraldehyde 3-phosphate. Reaction R01067 (CHLNCDRAFT_48880), as in step 1 of module M00007.
9) D-Fructose 6-phosphate <=> alpha-D-Glucose 6-phosphate. alpha-D-Glucose 6-phosphate <=> D-Fructose 6-phosphate (R13199, EC 5.3.1.9). Catalysed by glucose-6-phosphate isomerase: CHLNCDRAFT_135927, CHLNCDRAFT_138008.
10) alpha-D-Glucose 6-phosphate <=> beta-D-Glucose 6-phosphate (R02739, EC 5.3.1.9). Catalysed by glucose-6-phosphate isomerase: CHLNCDRAFT_135927, CHLNCDRAFT_138008.

[Further reactions]
- D-Fructose 6-phosphate => D-Fructose 1,6-bisphosphate. ATP + D-Fructose 6-phosphate <=> ADP + D-Fructose 1,6-bisphosphate (R00756, EC 2.7.1.11). Catalysed by 6-phosphofructokinase 1: CHLNCDRAFT_145205, CHLNCDRAFT_29590, CHLNCDRAFT_29926.
- D-Fructose 1,6-bisphosphate <=> D-Glyceraldehyde 3-phosphate. D-Fructose 1,6-bisphosphate <=> Glycerone phosphate + D-Glyceraldehyde 3-phosphate (R01068, EC 4.1.2.13). Catalysed by fructose-bisphosphate aldolase, class I: CHLNCDRAFT_37179, CHLNCDRAFT_48836, CHLNCDRAFT_59826.
- D-Ribose 5-phosphate <=> 5-Phospho-alpha-D-ribose 1-diphosphate. ATP + D-Ribose 5-phosphate <=> AMP + 5-Phospho-alpha-D-ribose 1-diphosphate (R01049, EC 2.7.6.1). Catalysed by ribose-phosphate pyrophosphokinase: CHLNCDRAFT_31270.
- D-Glyceraldehyde 3-phosphate => 3-Phospho-D-glycerate. D-Glyceraldehyde 3-phosphate + NADP+ + H2O <=> 3-Phospho-D-glycerate + NADPH + H+ (R01058, EC 1.2.1.9). Catalysed by glyceraldehyde-3-phosphate dehydrogenase (NADP+): CHLNCDRAFT_37743.
- D-Fructose 6-phosphate <=> D-Fructose 1,6-bisphosphate. Diphosphate + D-Fructose 6-phosphate <=> Orthophosphate + D-Fructose 1,6-bisphosphate (R00764, EC 2.7.1.90). Catalysed by diphosphate-dependent phosphofructokinase: CHLNCDRAFT_34452.
- D-Fructose 1,6-bisphosphate => D-Fructose 6-phosphate. D-Fructose 1,6-bisphosphate + H2O <=> D-Fructose 6-phosphate + Orthophosphate (R00762, EC 3.1.3.11). Catalysed by fructose-1,6-bisphosphatase I: CHLNCDRAFT_56257, CHLNCDRAFT_57654.
- alpha-D-Glucose 6-phosphate <=> beta-D-Fructose 6-phosphate (R02740, EC 5.3.1.9). Catalysed by glucose-6-phosphate isomerase: CHLNCDRAFT_135927, CHLNCDRAFT_138008.
- D-Ribose <=> D-Ribose 5-phosphate. ATP + D-Ribose <=> ADP + D-Ribose 5-phosphate (R01051, EC 2.7.1.15). Catalysed by ribokinase: CHLNCDRAFT_140074.
- alpha-D-Ribose 1-phosphate <=> D-Ribose 5-phosphate (R01057, EC 5.4.2.2). Catalysed by phosphoglucomutase: CHLNCDRAFT_35765, CHLNCDRAFT_58243.
- beta-D-Glucose <=> D-Glucono-1,5-lactone. beta-D-Glucose + NAD+ <=> D-Glucono-1,5-lactone + NADH + H+ (R01520, EC 1.1.1.47). Catalysed by glucose 1-dehydrogenase: CHLNCDRAFT_34782.
- beta-D-Glucose <=> D-Glucono-1,5-lactone. beta-D-Glucose + NADP+ <=> D-Glucono-1,5-lactone + NADPH + H+ (R01521, EC 1.1.1.47). Catalysed by glucose 1-dehydrogenase: CHLNCDRAFT_34782.
- Deoxyribose <=> 2-Deoxy-D-ribose 5-phosphate. 2-Deoxy-D-ribose 5-phosphate + ADP <=> Deoxyribose + ATP (R02750, EC 2.7.1.15). Catalysed by ribokinase: CHLNCDRAFT_140074.

[Compounds on the reference map, across all species]
Pyruvate; D-Glucose; D-Fructose 6-phosphate; D-Ribose 5-phosphate; D-Glyceraldehyde 3-phosphate; 5-Phospho-alpha-D-ribose 1-diphosphate; D-Ribose; 3-Phospho-D-glycerate; D-Glucono-1,5-lactone; D-Ribulose 5-phosphate; 2-Dehydro-3-deoxy-D-gluconate; beta-D-Glucose; D-Xylulose 5-phosphate; D-Gluconic acid; D-Glycerate; D-Erythrose 4-phosphate; 6-Phospho-D-gluconate; D-Fructose 1,6-bisphosphate; D-Glyceraldehyde; alpha-D-Ribose 1-phosphate; 2-Phospho-D-glycerate; alpha-D-Glucose 6-phosphate; 2-Deoxy-D-ribose 1-phosphate; 2-Deoxy-D-ribose 5-phosphate; D-Ribose 1,5-bisphosphate; beta-D-Glucose 6-phosphate; D-Ribulose 1,5-bisphosphate; 6-Phospho-2-dehydro-D-gluconate; D-Glucono-1,5-lactone 6-phosphate; Deoxyribose; Sedoheptulose; 2-Amino-2-deoxy-D-gluconate; 2-Dehydro-3-deoxy-6-phospho-D-gluconate; Sedoheptulose 7-phosphate; D-arabino-Hex-3-ulose 6-phosphate; 2-Keto-D-gluconic acid; D-Glucosaminate-6-phosphate

[Modules complete in this genome]
- PRPP biosynthesis, ribose-5P => PRPP (M00005)
- Pentose phosphate pathway, non-oxidative phase, fructose-6P => ribose-5P (M00007)

[Related pathways]
- Glycolysis / Gluconeogenesis; Pentose and glucuronate interconversions; Galactose metabolism; Purine metabolism; Pyrimidine metabolism; Histidine metabolism; Glyoxylate and dicarboxylate metabolism; Vitamin B6 metabolism
